MapMan bin: Protein homeostasis > ubiquitin-proteasome system > ubiquitin-fold protein conjugation > Cullin-based ubiquitylation complexes > CUL4-DDB1 E3 ubiquitin ligase complexes > COP10-DET1 module
Species: Ceratophyllum demersum
Database: MapMan bin assignment (PLAZA 5.0)
Identifier: 19.2.2.8.3.3
Parent bin: Protein homeostasis > ubiquitin-proteasome system > ubiquitin-fold protein conjugation > Cullin-based ubiquitylation complexes > CUL4-DDB1 E3 ubiquitin ligase complexes
Child terms with annotated genes: Protein homeostasis > ubiquitin-proteasome system > ubiquitin-fold protein conjugation > Cullin-based ubiquitylation complexes > CUL4-DDB1 E3 ubiquitin ligase complexes > COP10-DET1 module > E2 conjugating enzyme variant component COP10 (2); Protein homeostasis > ubiquitin-proteasome system > ubiquitin-fold protein conjugation > Cullin-based ubiquitylation complexes > CUL4-DDB1 E3 ubiquitin ligase complexes > COP10-DET1 module > regulator component DET1 (2)

Protein homeostasis > ubiquitin-proteasome system > ubiquitin-fold protein conjugation > Cullin-based ubiquitylation complexes > CUL4-DDB1 E3 ubiquitin ligase complexes > COP10-DET1 module > E2 conjugating enzyme variant component COP10 (2):
CDE04G3331, CDE07G0412

Protein homeostasis > ubiquitin-proteasome system > ubiquitin-fold protein conjugation > Cullin-based ubiquitylation complexes > CUL4-DDB1 E3 ubiquitin ligase complexes > COP10-DET1 module > regulator component DET1 (2):
CDE09G0807, CDE11G0182
